Sphingolipid Metabolism (SMP0087244, PW088263)

Organism: Bos taurus
Category: Metabolite Pathway / Metabolic
Propagated by homology from SMP0000034

Description:
The sphingolipid metabolism pathway depicted here describes the synthesis of sphingolipids which include sphingomyelins, ceramides, phosphoceramides, glucosylceramides, galactosylceramides, sulfagalactosylceramides, lactosylceramides, and various other ceramides. The core of a sphingolipid is the long-chain amino alcohol called sphingosine. Amino acylation, with a long-chain fatty acid, at the 2-carbon position of sphingosine yields a ceramide. Sphingolipids are a component of all membranes but are particularly abundant in the myelin sheath. De novo sphingolipid synthesis begins at the cytoplasmic side of the ER (endoplasmic reticulum) with the formation of 3-keto-dihydrosphingosine (also known as 3-ketosphinganine) by the enzyme known as serine palmitoyltransferase (SPT). The preferred substrates for this reaction are palmitoyl-CoA and serine. Next, 3-keto-dihydrosphingosine is reduced to form dihydrosphingosine (also known as sphinganine) via the enzyme 3-ketodihydrosphingosine reductase (KDHR), which is also known as 3-ketosphinganine reductase. Dihydrosphingosine (sphinganine) is acylated by the action of several dihydroceramide synthases (CerS) to form dihydroceramide. Dihydroceramide is then desaturated in the original palmitic portion of the lipid via dihydroceramide desaturase 1 (DES1) to form ceramide. Following the conversion to ceramide, sphingosine is released via the action of ceramidase. Sphingosine can be re-converted into a ceramide by condensation with an acyl-CoA catalyzed by the various CerS enzymes. Ceramide may be phosphorylated by ceramide kinase to form ceramide-1-phosphate. Alternatively, it may be glycosylated by glucosylceramide synthase (to form a glucosylceramide) or galactosylceramide synthase (to form a galactosylceramide). Additionally, it can be converted to sphingomyelin by the addition of a phosphorylcholine headgroup by sphingomyelin synthase (SMS). Sphingomyelins are the only sphingolipids that are phospholipids. Diacylglycerol is also generated via this process. Alternately, ceramide may be broken down by a ceramidase to form sphingosine. Sphingosine may be phosphorylated to form sphingosine-1-phosphate, which may, in turn, be dephosphorylated to regenerate sphingosine. Sphingolipid catabolism allows the reversion of these metabolites to ceramide. The complex glycosphingolipids are hydrolyzed to glucosylceramide and galactosylceramide. These lipids are then hydrolyzed by beta-glucosidases and beta-galactosidases to regenerate ceramide. Similarly, sphingomyelins may be broken down by sphingomyelinase to create ceramides and phosphocholine. The only route by which sphingolipids are converted into non-sphingolipids is through sphingosine-1-phosphate lyase. This forms ethanolamine phosphate and hexadecenal.

Reactions and transport:
1. Galabiosylceramide (d18:1/22:0) + Phosphoadenosine phosphosulfate => Adenosine 3',5'-diphosphate + Galabiosylceramide-sulfate; catalyst: Galactosylceramide sulfotransferase (GAL3ST1); EC 2.8.2.11; in Golgi apparatus
2. Galabiosylceramide (d18:1/22:0) => D-Galactose + Galactosylceramide (d18:1/16:0); catalyst: Alpha-N-acetylgalactosaminidase (NAGA); EC 3.2.1.22; in Lysosome
3. Galactosylceramide (d18:1/16:0) + Phosphoadenosine phosphosulfate => Adenosine 3',5'-diphosphate + 3-O-Sulfogalactosylceramide (d18:1/24:0); catalyst: Galactosylceramide sulfotransferase (GAL3ST1); EC 2.8.2.11; in Golgi apparatus
4. Water + 3-O-Sulfogalactosylceramide (d18:1/24:0) => Sulfate + Galactosylceramide (d18:1/16:0); catalyst: Arylsulfatase A (ARSA); EC 3.1.6.8; in Lysosome
5. Galactosylceramide (d18:1/16:0) => Ceramide (d18:1/18:0); catalyst: Galactosylceramidase (GALC); EC 3.2.1.46; in Lysosome
6. Ceramide (d18:1/18:0) + Uridine diphosphate glucose => Uridine 5'-diphosphate + Glucosylceramide; catalyst: UDP-glucose ceramide glucosyltransferase (UGCG); EC 2.4.1.80; in Endoplasmic Reticulum Membrane
7. Glucosylceramide + Uridine diphosphate glucose => Uridine 5'-diphosphate + Lactosylceramide (d18:1/12:0); catalyst: Beta-1,4-galactosyltransferase 3 (B4GALT3); in Golgi apparatus
8. Lactosylceramide (d18:1/12:0) => Glucosylceramide; EC 3.2.1.23; in Cytosol
9. Water + Glucosylceramide => D-Glucose + Ceramide (d18:1/18:0); catalyst: Glucosylceramidase (GBA1); EC 3.2.1.45; in Lysosome
10. Ceramide (d18:1/18:0) => Galactosylceramide (d18:1/16:0); catalyst: UDP-glucuronosyltransferase 3A1 (UGT3A2); EC 2.4.1.45; in Endoplasmic Reticulum Membrane
11. Galactosylceramide (d18:1/16:0) => N-acetylneuraminyl-Galactosylceramide; catalyst: Sialidase-3 (NEU3); EC 3.2.1.18; in Endoplasmic Reticulum
12. Ceramide (d18:1/18:0) + PC(15:0/18:2(9Z,12Z)) => SM(d18:1/18:0) + Galactosylglycerol; catalyst: Sphingomyelin synthase 1 (SGMS1); EC 2.7.8.27; in Golgi apparatus
13. Water + SM(d18:1/18:0) => Ceramide (d18:1/18:0) + Phosphorylcholine; catalyst: Bis(5'-adenosyl)-triphosphatase ENPP4 (ENPP4); EC 3.1.4.12; in Golgi apparatus
14. Ceramide (d18:1/18:0) => CerP(d18:1/18:0); catalyst: Sphingosine-1-phosphate phosphatase 2 (SGPP2); EC 3.1.3.-; in Endoplasmic Reticulum Membrane
15. CerP(d18:1/18:0) + Water => Phosphate + Ceramide (d18:1/18:0); catalyst: Phospholipid phosphatase 2 (PLPP2); EC 3.1.3.4; in Cell Membrane
16. Adenosine triphosphate + Ceramide (d18:1/18:0) => Adenosine diphosphate + CerP(d18:1/18:0); catalyst: Ceramide kinase (CERK); EC 2.7.1.138; in Cell Membrane
17. Water + Ceramide (d18:1/18:0) => Sphingosine; catalyst: Alkaline ceramidase (ACER1); EC 3.5.1.23; in Endoplasmic Reticulum Membrane
18. Phosphate + Sphingosine => Sphingosine 1-phosphate + Water; catalyst: Phospholipid phosphatase 2 (PLPP2); EC 3.1.3.4; in Cell Membrane
19. Sphingosine 1-phosphate + Adenosine diphosphate => Sphingosine + Adenosine triphosphate; catalyst: Sphingosine-1-phosphate phosphatase 2 (SGPP2); EC 3.1.3.-; in Endoplasmic Reticulum Membrane
20. Sphingosine + Adenosine triphosphate => Sphingosine 1-phosphate + Adenosine diphosphate; catalyst: Sphingosine kinase 2 (SPHK2); EC 2.7.1.91; in Endoplasmic Reticulum Membrane
21. Sphingosine 1-phosphate => Palmitaldehyde + O-Phosphoethanolamine; catalyst: SGPL1 protein (SGPL1); EC 4.1.2.27; in Endoplasmic Reticulum Membrane
22. Dihydroceramide => Ceramide (d18:1/18:0); catalyst: Sphingolipid delta(4)-desaturase/C4-monooxygenase DES2 (DEGS2); in Endoplasmic Reticulum Membrane
23. Palmityl-CoA + L-Serine => 3-Dehydrosphinganine + Carbon dioxide; catalyst: Serine palmitoyltransferase 1 (GCAT, SPTLC1); EC 2.3.1.50; in Cytosol
24. Dihydroceramide => Sphinganine; catalyst: ACER3 protein (ACER3); EC 3.5.1.-; in Cytosol
25. Sphinganine + Adenosine triphosphate => Adenosine diphosphate + Sphinganine 1-phosphate; catalyst: Sphingosine kinase 2 (SPHK2); EC 2.7.1.91; in Cytosol
26. Sphinganine 1-phosphate => Palmitaldehyde + O-Phosphoethanolamine; catalyst: SGPL1 protein (SGPL1); EC 4.1.2.27; in Endoplasmic Reticulum Membrane
27. Sphinganine 1-phosphate + Water => Phosphate + Sphinganine; catalyst: Phospholipid phosphatase 2 (PLPP2); EC 3.1.3.4; in Cell Membrane
28. Sphinganine + NADPH => 3-Dehydrosphinganine + NADP; catalyst: 3-ketodihydrosphingosine reductase (KDSR); EC 1.1.1.102; in Cytosol
29. Sphinganine 1-phosphate + Adenosine diphosphate => Adenosine triphosphate + Sphinganine; catalyst: Sphingosine-1-phosphate phosphatase 2 (SGPP2); EC 3.1.3.-; in Endoplasmic Reticulum

Linked pathways:
Glycine and Serine Metabolism (SMP0000004) via L-Serine

Proteins:
ACER3 protein (ACER3, A7MBH7); Arylsulfatase A (ARSA, Q08DD1); Sialidase-3 (NEU3, O97859); Alkaline ceramidase (ACER1, F1MGH9); Ceramide kinase (CERK, G3MXL8); Sphingomyelin synthase 1 (SGMS1, F1MF31); Bis(5'-adenosyl)-triphosphatase ENPP4 (ENPP4, A2VDP5); Galactosylceramidase (GALC, E1B7K0); Glucosylceramidase (GBA1, Q2KHZ8); UDP-glucose ceramide glucosyltransferase (UGCG, Q08DR4); Beta-1,4-galactosyltransferase 3 (B4GALT3, Q5E9K4); Galactosylceramide sulfotransferase (GAL3ST1, A6QNK1); 2-amino-3-ketobutyrate coenzyme A ligase, mitochondrial (GCAT, Q9T2T8); Serine palmitoyltransferase 1 (SPTLC1, Q3MHG1); 3-ketodihydrosphingosine reductase (KDSR, Q2KIJ5); Sphingosine kinase 2 (SPHK2, E1BJM1); Alpha-N-acetylgalactosaminidase (NAGA, Q58DH9); Sphingosine-1-phosphate phosphatase 2 (SGPP2, G3MXX9); SGPL1 protein (SGPL1, A5D788); Sphingolipid delta(4)-desaturase/C4-monooxygenase DES2 (DEGS2, Q0II71); Phospholipid phosphatase 2 (PLPP2, Q2HJ61); UDP-glucuronosyltransferase 3A1 (UGT3A2, Q1LZI1)

Metabolites:
3-Dehydrosphinganine; 3-O-Sulfogalactosylceramide (d18:1/24:0); Adenosine 3',5'-diphosphate; Adenosine diphosphate; Adenosine triphosphate; Carbon dioxide; CerP(d18:1/18:0); Ceramide (d18:1/18:0); D-Galactose; D-Glucose; Dihydroceramide; Galabiosylceramide (d18:1/22:0); Galabiosylceramide-sulfate; Galactosylceramide (d18:1/16:0); Galactosylglycerol; Glucosylceramide; L-Serine; Lactosylceramide (d18:1/12:0); N-acetylneuraminyl-Galactosylceramide; NADP; NADPH; O-Phosphoethanolamine; PC(15:0/18:2(9Z,12Z)); Palmitaldehyde; Palmityl-CoA; Phosphate; Phosphoadenosine phosphosulfate; Phosphorylcholine; SM(d18:1/18:0); Sphinganine; Sphinganine 1-phosphate; Sphingosine; Sphingosine 1-phosphate; Sulfate; Uridine 5'-diphosphate; Uridine diphosphate glucose; Water

References:
PMID 19393038, PMID 16305752